Organism: Candidatus Desulfofervidus auxilii HS1, genome GCF_001577525.1 (Thermodesulfobacteriota); 6 of 12 orthologous groups of one pathway present.

- ModA, ABC-type molybdate transport system, periplasmic component (COG0725): HS1_RS05855 (WP_066062243.1, 284 aa), HS1_RS09200 (WP_066064317.1, 322 aa)
- MoaA, GTP 3',8-cyclase MoaA (COG2896; EC 4.1.99.22): HS1_RS07995 (WP_066063410.1, 425 aa), HS1_RS10550 (WP_066065095.1, 325 aa)
- MoaC, Molybdenum cofactor biosynthesis enzyme MoaC (COG0315; EC 4.6.1.17): HS1_RS04195 (WP_156469493.1, 159 aa)
- MoaE, Molybdopterin synthase catalytic subunit MoaE (COG0314; EC 2.8.1.12): HS1_RS06900 (WP_066062803.1, 120 aa)
- MoeA, Molybdopterin Mo-transferase (COG0303; EC 2.10.1.1): HS1_RS00435 (WP_281178320.1, 655 aa), HS1_RS12220 (WP_066066034.1, 411 aa)
- MoaB, Molybdopterin adenylyltransferase MoaB/MogA (COG0521; EC 2.7.7.75): HS1_RS07260 (WP_066062999.1, 165 aa)
Not found in this genome: ModB (COG4149), ModC (COG4148), MoaD (COG1977), MobA (COG0746), MobB (COG1763), ThiF (COG0476)

Pathway or system: Molybdopterin biosynthesis.
